Organism: Zunongwangia profunda SM-A87. Proteins placed by automatic annotation (unreviewed entries).

Sub-pathway: 5-aminolevulinate from L-glutamyl-tRNA(Glu)
Step 1 of 2: glutamyl-tRNA reductase (EC 1.2.1.70). Genes: hemA (ZPR_0113, D5BBP2)
  (S)-4-amino-5-oxopentanoate + tRNA(Glu) + NADP(+) = L-glutamyl-tRNA(Glu) + NADPH + H(+) [RHEA:12344]
Step 2 of 2: glutamate-1-semialdehyde 2,1-aminomutase (EC 5.4.3.8). Genes: hemL (ZPR_0797, D5BGI8)
  (S)-4-amino-5-oxopentanoate = 5-aminolevulinate [RHEA:14265]

Sub-pathway: coproporphyrinogen-III from 5-aminolevulinate
Step 1 of 4: porphobilinogen synthase (EC 4.2.1.24). Genes: ZPR_0105 (D5BBN4)
  2 5-aminolevulinate = porphobilinogen + 2 H2O + H(+) [RHEA:24064]
Step 4 of 4: uroporphyrinogen decarboxylase (EC 4.1.1.37). Genes: hemE (ZPR_0110, D5BBN9)
  uroporphyrinogen III + 4 H(+) = coproporphyrinogen III + 4 CO2 [RHEA:19865]

Sub-pathway: protoporphyrinogen-IX from coproporphyrinogen-III (AdoMet route)
Step 1 of 1: coproporphyrinogen dehydrogenase (EC 1.3.98.3). Genes: ZPR_1915 (D5B9U2)
  coproporphyrinogen III + 2 S-adenosyl-L-methionine = protoporphyrinogen IX + 2 5'-deoxyadenosine + 2 L-methionine + 2 CO2 [RHEA:15425]

Sub-pathway: protoporphyrin-IX from protoporphyrinogen-IX
Step 1 of 1. Genes: ZPR_0118 (D5BBP7)
  protoporphyrinogen IX + 3 A = protoporphyrin IX + 3 AH2 [RHEA:62000]
Step 1 of 1: protoporphyrinogen IX dehydrogenase (quinone) (EC 1.3.5.3). Genes: hemG (ZPR_1057, D5BI14)
  protoporphyrinogen IX + 3 a quinone = protoporphyrin IX + 3 a quinol [RHEA:65032]
  protoporphyrinogen IX + 3 a menaquinone = protoporphyrin IX + 3 a menaquinol [RHEA:27409]
  protoporphyrinogen IX + 3 a ubiquinone = protoporphyrin IX + 3 a ubiquinol [RHEA:63936]

Pathway: protoporphyrin-IX biosynthesis (porphyrin-containing compound metabolism) in Zunongwangia profunda SM-A87.
